AMP biosynthesis via salvage pathway in Clostridium carboxidivorans P7

Class: Purine metabolism. Proteins placed by automatic annotation (unreviewed entries).

Sub-pathway: AMP from ADP
Step 1 of 1: adenylate kinase (EC 2.7.4.3). Genes: adk (CcarbDRAFT_3506, C6PXI9)
  AMP + ATP = 2 ADP [RHEA:12973]

Sub-pathway: AMP from adenine
Step 1 of 1: adenine phosphoribosyltransferase (EC 2.4.2.7). Genes: apt (CcarbDRAFT_3575, C6PXQ8)
  AMP + diphosphate = 5-phospho-alpha-D-ribose 1-diphosphate + adenine [RHEA:16609]
